Carbohydrate-active enzymes of one genome, by CAZy family (locus or protein name [GenBank protein]).
Glycoside Hydrolases (GH) in 18 proteins; GlycosylTransferases (GT) in 52 proteins; Carbohydrate Esterases (CE) in 2 proteins; Carbohydrate-Binding Modules (CBM) in 5 proteins

GH3 (1): ACLM44_10785 [XOJ06557.1]
GH13 (3): ACLM44_06065 [XOJ08157.1]; ACLM44_09410 [XOJ06302.1]; ACLM44_06050 [XOJ08155.1]
GH23 (1): ACLM44_07200 [XOJ08354.1]
GH38 (1): ACLM44_07275 [XOJ05927.1]
GH57 (1): ACLM44_04485 [XOJ08411.1]
GH77 (1): ACLM44_04275 (MalQ) [XOJ07849.1]
GH100 (1): ACLM44_06145 [XOJ08167.1]
GH104 (2): ACLM44_02805 [XOJ07582.1]; ACLM44_00335 [XOJ07138.1]
GH116 (1): ACLM44_05010 [XOJ08424.1]
GHnc (2): ACLM44_00100 [XOJ07100.1]; ACLM44_03555 [XOJ07717.1]
GT2 (13): ACLM44_02210 [XOJ07475.1]; ACLM44_07950 (fragment) [XOJ06045.1]; ACLM44_07800 [XOJ06020.1]; ACLM44_06800 [XOJ08282.1]; ACLM44_08690 [XOJ06182.1]; ACLM44_07960 [XOJ06047.1]; ACLM44_06000 [XOJ08147.1]; ACLM44_13680 [XOJ07079.1]; ACLM44_07670 [XOJ05997.1]; ACLM44_01190 [XOJ07295.1]; ACLM44_08090 [XOJ06073.1]; ACLM44_08035 [XOJ06062.1]; ACLM44_10780 [XOJ08515.1]
GT2+GT4 (1): ACLM44_07980 [XOJ06051.1]
GT2+GTnc (1): ACLM44_06870 [XOJ08295.1]
GT4 (15): ACLM44_08560 (fragment) [XOJ06159.1]; ACLM44_07945 [XOJ06044.1]; ACLM44_08545 [XOJ06156.1]; ACLM44_08540 (fragment) [XOJ06155.1]; ACLM44_08735 [XOJ06190.1]; ACLM44_07780 [XOJ06016.1]; ACLM44_08125 [XOJ06080.1]; ACLM44_09025 [XOJ06239.1]; ACLM44_05945 [XOJ08136.1]; ACLM44_07765 [XOJ06013.1]; ACLM44_07755 (fragment) [XOJ08464.1]; ACLM44_07665 [XOJ05996.1]; ACLM44_07770 [XOJ06014.1]; ACLM44_12745 [XOJ06911.1]; ACLM44_07760 [XOJ08465.1]
GT4+GT2 (1): ACLM44_08030 [XOJ06061.1]
GT4+GT4 (1): ACLM44_08050 (fragment) [XOJ06065.1]
GT5 (1): ACLM44_01710 (GlgA) [XOJ07386.1]
GT9 (1): ACLM44_12920 [XOJ06943.1]
GT19 (1): ACLM44_12245 (LpxB) [XOJ06816.1]
GT20 (1): ACLM44_02640 (GgpS) [XOJ07554.1]
GT26 (1): ACLM44_07410 [XOJ08458.1]
GT28 (1): ACLM44_10040 [XOJ06419.1]
GT35 (1): ACLM44_07855 [XOJ06029.1]
GT41 (1): ACLM44_10180 [XOJ06444.1]
GT51 (2): ACLM44_05625 [XOJ08079.1]; ACLM44_02155 [XOJ07464.1]
GT81 (1): ACLM44_09405 [XOJ06301.1]
GT119 (2): ACLM44_06495 (RodA) [XOJ08232.1]; ACLM44_11870 [XOJ06748.1]
GT121 (1): ACLM44_07180 [XOJ08350.1]
GTnc (3): ACLM44_05495 [XOJ08057.1]; ACLM44_10745 [XOJ06550.1]; ACLM44_11275 [XOJ06640.1]
CE9 (1): ACLM44_10420 [XOJ08511.1]
CE11 (1): ACLM44_12230 (LpxC) [XOJ06813.1]
CBM2+GH18 (1): ACLM44_11660 [XOJ06713.1]
CBM2+GH9 (1): ACLM44_10140 [XOJ06437.1]
CBM48+GH13 (2): ACLM44_00240 (GlgB) [XOJ07121.1]; ACLM44_12335 [XOJ06832.1]
CBM50+CBM50+CBM50 (1): ACLM44_06075 [XOJ08159.1]

The entry described above is Synechococcus sp. W2B2.